Selenocysteinyl-tRNA(Sec) biosynthesis in Moesziomyces aphidis

Class: Aminoacyl-tRNA biosynthesis. Proteins placed by automatic annotation (unreviewed entries).

Other members. Genes: PaG_05237 (W3VKK9)
